Protein glycosylation in Aphanomyces invadans

Class: Protein modification. Proteins placed by automatic annotation (unreviewed entries).

Member: UDP-N-acetylglucosamine--dolichyl-phosphate N-acetylglucosaminephosphotransferase (EC 2.7.8.15). Genes: DYB32_005980 (A0A3R6Z2L2)
  a di-trans,poly-cis-dolichyl phosphate + UDP-N-acetyl-alpha-D-glucosamine = an N-acetyl-alpha-D-glucosaminyl-diphospho-di-trans,poly-cis-dolichol + UMP [RHEA:13289]
Member: dolichyl-phosphate beta-D-mannosyltransferase (EC 2.4.1.83). Genes: DYB32_009210 (A0A3R7CUC0)
  a di-trans,poly-cis-dolichyl phosphate + GDP-alpha-D-mannose = a di-trans,poly-cis-dolichyl beta-D-mannosyl phosphate + GDP [RHEA:21184]
Member: dolichyl-diphosphooligosaccharide--protein glycotransferase (EC 2.4.99.18). Genes: DYB32_008943 (A0A024TAN1), DYB32_005716 (A0A418ATS5)
  a di-trans,poly-cis-dolichyl diphosphooligosaccharide + L-asparaginyl-[protein] = N(4)-(oligosaccharide-(1->4)-N-acetyl-beta-D-glucosaminyl-(1->4)-N-acetyl-beta-D-glucosaminyl)-L-asparaginyl-[protein] + a di-trans,poly-cis-dolichyl diphosphate + H(+) [RHEA:22980]
Member: GDP-Man:Man2GlcNAc2-PP-dolichol alpha-1,6-mannosyltransferase (EC 2.4.1.257); GDP-Man:Man1GlcNAc2-PP-dolichol alpha-1,3-mannosyltransferase (EC 2.4.1.132). Genes: DYB32_001386 (A0A3R6Z4B3)
  an alpha-D-Man-(1->3)-beta-D-Man-(1->4)-beta-D-GlcNAc-(1->4)-alpha-D-GlcNAc-diphospho-di-trans,poly-cis-dolichol + GDP-alpha-D-mannose = an alpha-D-Man-(1->3)-[alpha-D-Man-(1->6)]-beta-D-Man-(1->4)-beta-D-GlcNAc-(1->4)-alpha-D-GlcNAc-diphospho-di-trans,poly-cis-dolichol + GDP + H(+) [RHEA:29519]
  a beta-D-Man-(1->4)-beta-D-GlcNAc-(1->4)-alpha-D-GlcNAc-diphospho-di-trans,poly-cis-dolichol + GDP-alpha-D-mannose = an alpha-D-Man-(1->3)-beta-D-Man-(1->4)-beta-D-GlcNAc-(1->4)-alpha-D-GlcNAc-diphospho-di-trans,poly-cis-dolichol + GDP + H(+) [RHEA:29515]
Member: GDP-Man:Man3GlcNAc2-PP-dolichol alpha-1,2-mannosyltransferase (EC 2.4.1.131). Genes: DYB32_000574 (A0A3R6Z5S7)
  an alpha-D-Man-(1->3)-[alpha-D-Man-(1->6)]-beta-D-Man-(1->4)-beta-D-GlcNAc-(1->4)-alpha-D-GlcNAc-diphospho-di-trans,poly-cis-dolichol + 2 GDP-alpha-D-mannose = an alpha-D-Man-(1->2)-alpha-D-Man-(1->2)-alpha-D-Man-(1->3)-[alpha-D-Man-(1->6)]-beta-D-Man-(1->4)-beta-D-GlcNAc-(1->4)-alpha-D-GlcNAc-diphospho-di-trans,poly-cis-dolichol + 2 GDP + 2 H(+) [RHEA:29523]
Other members. Genes: DYB32_008806 (A0A3R6YVC8), DYB32_008501 (A0A3R7A487), DYB32_004135 (A0A3R7D349), DYB32_005914 (A0A418AT02), DYB32_004942 (A0A418AW38), DYB32_005474 (A0A418AWZ6), DYB32_001956 (A0A418B4F5), DYB32_001863 (A0A418B4R1), DYB32_001462 (A0A418B6D9)
